Glycolysis in Flammeovirga pectinis

Class: Carbohydrate degradation. Proteins placed by automatic annotation (unreviewed entries).

Sub-pathway: D-glyceraldehyde 3-phosphate and glycerone phosphate from D-glucose
Step 2 of 4: glucose-6-phosphate isomerase (EC 5.3.1.9). Genes: pgi (EI427_10485, A0A3Q9FT96)
  alpha-D-glucose 6-phosphate = beta-D-fructose 6-phosphate [RHEA:11816]
Step 3 of 4: 6-phosphofructokinase (EC 2.7.1.11). Genes: pfkA (EI427_19125, A0A3S9P7R7)
  beta-D-fructose 6-phosphate + ATP = beta-D-fructose 1,6-bisphosphate + ADP + H(+) [RHEA:16109]
Step 3 of 4: 6-phosphofructokinase (EC 2.7.1.11); diphosphate--fructose-6-phosphate 1-phosphotransferase (EC 2.7.1.90). Genes: pfkA (EI427_02455, A0A3Q9FNL5)
  beta-D-fructose 6-phosphate + ATP = beta-D-fructose 1,6-bisphosphate + ADP + H(+) [RHEA:16109]
  beta-D-fructose 6-phosphate + diphosphate = beta-D-fructose 1,6-bisphosphate + phosphate + H(+) [RHEA:13613]
Step 4 of 4: fructose-bisphosphate aldolase (EC 4.1.2.13). Genes: EI427_02510 (A0A3Q9FL84)
  beta-D-fructose 1,6-bisphosphate = D-glyceraldehyde 3-phosphate + dihydroxyacetone phosphate [RHEA:14729]

Sub-pathway: D-glyceraldehyde 3-phosphate from glycerone phosphate
Step 1 of 1: triose-phosphate isomerase (EC 5.3.1.1). Genes: tpiA (EI427_19595, A0A3Q9FNP2)
  D-glyceraldehyde 3-phosphate = dihydroxyacetone phosphate [RHEA:18585]

Sub-pathway: pyruvate from D-glyceraldehyde 3-phosphate
Step 2 of 5: phosphoglycerate kinase (EC 2.7.2.3). Genes: pgk (EI427_12725, A0A3S9P4D9)
  (2R)-3-phosphoglycerate + ATP = (2R)-3-phospho-glyceroyl phosphate + ADP [RHEA:14801]
Step 3 of 5: phosphoglycerate mutase (2,3-diphosphoglycerate-dependent) (EC 5.4.2.11); phosphoglycerate mutase (2,3-diphosphoglycerate-independent) (EC 5.4.2.12). Genes: gpmI (EI427_20575, A0A3S9P8M6)
  (2R)-2-phosphoglycerate = (2R)-3-phosphoglycerate [RHEA:15901]
Step 4 of 5: phosphopyruvate hydratase (EC 4.2.1.11). Genes: eno (EI427_06395, A0A3Q9FPJ8), eno (EI427_15835, A0A3S9P6F1)
  (2R)-2-phosphoglycerate = phosphoenolpyruvate + H2O [RHEA:10164]
Step 5 of 5: pyruvate kinase (EC 2.7.1.40). Genes: pyk (EI427_07070, A0A3Q9FKU8)
  pyruvate + ATP = phosphoenolpyruvate + ADP + H(+) [RHEA:18157]
